Pathway: Glycosaminoglycan biosynthesis - chondroitin sulfate / dermatan sulfate - Bos javanicus (banteng)
KEGG pathway bjv00532
Organism: Bos javanicus (banteng) (Eukaryotes > Animals > Mammals > Artiodactyla)
The steps and any description are KEGG's general ones. This genome's genes are matched to them by orthology.
Only part of this genome's gene assignments is listed here.
Class: Metabolism > Glycan biosynthesis and metabolism

Glycosaminoglycan biosynthesis, chondroitin sulfate backbone (module M00058, complete in this genome)
1) (Gal)2 (GlcA)1 (Xyl)1 (Ser)1 => (Gal)2 (GalNAc)1 (GlcA)1 (Xyl)1 (Ser)1. UDP-N-acetyl-D-galactosamine + G00157 <=> UDP + G00158 (R05929, EC 2.4.1.174). Catalysed by chondroitin sulfate N-acetylgalactosaminyltransferase 1/2: CSGALNACT1 (133240070), CSGALNACT2 (133240355).
2) (Gal)2 (GalNAc)1 (GlcA)1 (Xyl)1 (Ser)1 => (Gal)2 (GalNAc)1 (GlcA)2 (Xyl)1 (Ser)1. UDP-D-glucuronate + G00158 <=> UDP + G00159 (R05931, EC 2.4.1.226). Catalysed by chondroitin polymerizing factor: CHPF (133229566).
3) (Gal)2 (GalNAc)1 (GlcA)2 (Xyl)1 (Ser)1 => (Gal)2 (GalNAc)2 (GlcA)2 (Xyl)1 (Ser)1. UDP-N-acetyl-D-galactosamine + G00159 <=> UDP + G00160 (R05932, EC 2.4.1.175). Catalysed by chondroitin polymerizing factor: CHPF.

Glycosaminoglycan biosynthesis, linkage tetrasaccharide (module M00057, partly present)
1) [Protein]-L-serine => (Xyl)1 (Ser)1. UDP-D-xylose + [Protein]-L-serine <=> UDP + G00154 (R05925, EC 2.4.2.26). Catalysed by protein xylosyltransferase: XYLT2 (133232231), XYLT1 (133238317).
2) (Xyl)1 (Ser)1 => (Gal)1 (Xyl)1 (Ser)1. UDP-D-galactose + G00154 <=> UDP + G00155 (R05926, EC 2.4.1.133). Catalysed by xylosylprotein 4-beta-galactosyltransferase: B4GALT7 (133251095).
3) (Gal)1 (Xyl)1 (Ser)1 => (Gal)2 (Xyl)1 (Ser)1. Reaction R05927.
4) (Gal)2 (Xyl)1 (Ser)1 => (Gal)2 (GlcA)1 (Xyl)1 (Ser)1. Reaction R05928.

Further reactions
  Chondroitin <=> Dermatan (R04104, EC 5.1.3.19). Catalysed by chondroitin-glucuronate 5-epimerase: DSEL (133237479), DSE (133253809).

Other genes on the map
  CHST11 (133247832): chondroitin 4-sulfotransferase 11 [K01017; EC 2.8.2.5]
  CHST3 (133240451): chondroitin 6-sulfotransferase 3 [K01020; EC 2.8.2.17]
  CHST12 (133238813): chondroitin 4-sulfotransferase 12 [K04742; EC 2.8.2.5]
  CHST7 (133243241): chondroitin 6-sulfotransferase 7 [K04743; EC 2.8.2.17]
  CHST13 (133235618): chondroitin 4-sulfotransferase 13 [K07779; EC 2.8.2.5]
  CHST14 (133256061): dermatan 4-sulfotransferase 1 [K08105; EC 2.8.2.35]

Modules complete in this genome
  Glycosaminoglycan biosynthesis, chondroitin sulfate backbone (M00058)
